MapMan bin: Protein biosynthesis > mRNA quality control > Exon Junction complex (EJC)
Species: Tarenaya hassleriana
Database: MapMan bin assignment (PLAZA 5.0)
Identifier: 17.3.1
Parent bin: Protein biosynthesis > mRNA quality control
Child terms with annotated genes: Protein biosynthesis > mRNA quality control > Exon Junction complex (EJC) > core components (11); Protein biosynthesis > mRNA quality control > Exon Junction complex (EJC) > peripheral components (6)

Protein biosynthesis > mRNA quality control > Exon Junction complex (EJC) > core components (11):
- THA.LOC104800435
- THA.LOC104801496
- THA.LOC104811180
- THA.LOC104812516
- THA.LOC104813563
- THA.LOC104814107
- THA.LOC104815234
- THA.LOC104816872
- THA.LOC104816996
- THA.LOC104817916
- THA.LOC104826525

Protein biosynthesis > mRNA quality control > Exon Junction complex (EJC) > peripheral components (6):
THA.LOC104809537, THA.LOC104813616, THA.LOC104824862, THA.LOC104805935, THA.LOC104807709, THA.LOC104800686
